Klebsiella pneumoniae CG43

Carbohydrate-active enzymes of this genome, by CAZy family (locus or protein name [GenBank protein]).
Taxonomy ID: 1244085
Lineage: cellular organisms; Bacteria; Pseudomonadati; Pseudomonadota; Gammaproteobacteria; Enterobacterales; Enterobacteriaceae; Klebsiella; Klebsiella pneumoniae complex; Klebsiella pneumoniae
Glycoside Hydrolases (GH) in 61 proteins; GlycosylTransferases (GT) in 44 proteins; Polysaccharide Lyases (PL) in 1 proteins; Carbohydrate Esterases (CE) in 5 proteins; Carbohydrate-Binding Modules (CBM) in 13 proteins

GH1
  D364_14375 [AGX38910.1]
  D364_15560 [AGX39105.1]
  D364_13125 [AGX38679.1]
  D364_15645 [AGX39122.1]
  D364_10075 [AGX38133.1]
  D364_16495 [AGX39284.1]
  D364_17145 [AGX39376.1]
  D364_04450 [AGX37097.1]
GH2
  D364_08195 (LacZ) [AGX37788.1]
GH3
  D364_13090 [AGX38672.1]
  D364_05730 [AGX37340.1]
GH4
  D364_06780 [AGX37540.1]
  D364_08620 [AGX37867.1]
  D364_22950 [AGX40427.1]
  D364_23640 [AGX40560.1]
  D364_20885 [AGX40059.1]
  D364_20520 [AGX39991.1]
  D364_06395 [AGX37468.1]
GH5+CBM35
  D364_15650 [AGX39123.1]
GH8
  D364_19890 [AGX39873.1]
  D364_19850 [AGX39865.1]
GH13
  D364_20120 (MalS) [AGX39913.1]
  D364_23650 [AGX40562.1]
  D364_09425 [AGX38007.1]
  D364_12300 [AGX38544.1]
GH18
  D364_06230 [AGX37435.1]
GH19
  D364_07615 [AGX37692.1]
GH23
  D364_11715 (EmtA) [AGX38432.1]
  D364_17480 (MltC) [AGX39425.1]
  D364_14805 [AGX38969.1]
  D364_24730 [AGX40730.1]
  D364_22645 [AGX40371.1]
GH23+CBM50+CBM50
  D364_01100 (MltD) [AGX36500.1]
GH31
  D364_20530 [AGX39993.1]
  D364_04475 [AGX37102.1]
GH32
  D364_16555 [AGX39296.1]
  D364_02640 [AGX36774.1]
GH36
  D364_21420 [AGX40158.1]
GH37
  D364_11705 (TreA) [AGX38430.1]
  D364_19790 (TreF) [AGX39853.1]
GH42
  D364_23450 [AGX40523.1]
  D364_02205 [AGX36692.1]
GH43
  D364_00530 [AGX36394.1]
  D364_17630 (fragment) [AGX41012.1]
GH43+CBM91
  D364_24040 [AGX40603.1]
  D364_17625 (fragment) [AGX41011.1]
GH53
  D364_02200 [AGX36691.1]
GH77
  D364_19370 (MalQ) [AGX39771.1]
GH78
  D364_09690 [AGX38058.1]
GH102
  D364_16135 (MltA) [AGX39217.1]
GH103
  D364_15480 [AGX39089.1]
GH105
  D364_12145 [AGX38517.1]
GH186
  D364_05525 (MdoG) [AGX37299.1]
  D364_09985 (MdoD) [AGX38115.1]
GHnc
  D364_20115 [AGX39912.1]
  D364_05685 [AGX37331.1]
GT2
  D364_19675 [AGX39830.1]
  D364_12680 [AGX40895.1]
  D364_22995 [AGX40436.1]
  D364_20315 [AGX39951.1]
  D364_19910 [AGX39877.1]
  D364_12690 [AGX40897.1]
  D364_19860 (BcsA) [AGX39867.1]
  D364_05530 [AGX37300.1]
  D364_20240 [AGX39936.1]
  D364_20305 [AGX39949.1]
GT4
  D364_20295 [AGX39947.1]
  D364_05195 [AGX40798.1]
  D364_20300 [AGX39948.1]
  D364_12685 [AGX40896.1]
  D364_12785 (fragment) [AGX40909.1]
  D364_12780 [AGX40908.1]
GT4+GT2
  D364_24015 [AGX41074.1]
GT5
  D364_19420 (GlgA) [AGX39780.1]
GT9
  D364_06130 [AGX37415.1]
  D364_20290 [AGX39946.1]
  D364_20280 [AGX39944.1]
  D364_20260 [AGX39940.1]
  D364_20265 [AGX39941.1]
GT19
  D364_00940 (LpxB) [AGX36475.1]
GT20
  D364_12160 [AGX38520.1]
GT26
  D364_21880 [AGX40239.1]
GT28
  D364_00425 (MurG) [AGX36374.1]
GT30
  D364_20310 [AGX39950.1]
GT35
  D364_19375 [AGX39772.1]
  D364_19415 [AGX39779.1]
GT51
  D364_18565 (MtgA) [AGX39618.1]
  D364_00785 (MrcB) [AGX36445.1]
  D364_14635 [AGX38937.1]
  D364_19270 (MrcA) [AGX39752.1]
GT56
  D364_21870 [AGX40237.1]
GT73
  D364_20270 [AGX39942.1]
GT83
  D364_19660 [AGX39827.1]
GT111+GT8
  D364_12705 [AGX40900.1]
GT119
  D364_00420 [AGX36373.1]
  D364_03495 [AGX36933.1]
GT120
  D364_21875 [AGX40238.1]
GT121
  D364_20275 [AGX39943.1]
PL22
  D364_16585 [AGX39301.1]
CE4
  D364_09170 [AGX37958.1]
CE4+GH153
  D364_23000 (PgaB) [AGX40437.1]
CE8
  D364_04125 [AGX37038.1]
CE9
  D364_03655 (NagA) [AGX36958.1]
CE11
  D364_00455 (LpxC) [AGX36380.1]
CBM34+GH13
  D364_01750 [AGX36606.1]
CBM41+CBM48+GH13
  D364_00770 [AGX36442.1]
CBM48+GH13
  D364_19435 [AGX39783.1]
  D364_19430 [AGX39782.1]
CBM50
  D364_15825 (NlpD) [AGX39155.1]
  D364_08835 [AGX37897.1]
  D364_12055 [AGX38500.1]
  D364_17075 [AGX39362.1]